# KEGG_SWI/SNF-RELATED_MATRIX-ASSOCIATED_ACTIN-DEPENDENT_REGULATOR_OF_CHROMATIN_SUBFAMILY_A_CONTAINING_DEAD/H_BOX_1

Organism: Populus trichocarpa
Source: PlantGSEA

SWI/SNF-related matrix-associated actin-dependent regulator of chromatin subfamily A containing DEAD/H box 1

Genes (1):
Potri.010G099000
